Pathway: Polyketide sugar unit biosynthesis - Methylorubrum sp. GM97
KEGG pathway metq00523
Organism: Methylorubrum sp. GM97 (Prokaryotes > Bacteria > Alphaproteobacteria > Methylorubrum)
Genes are placed on KEGG's reference pathway by orthology. The organism may not use every step.
Only part of this genome's gene assignments is listed here.
Class: Metabolism > Metabolism of terpenoids and polyketides

[dTDP-L-Rha biosynthesis, Glc-1P => dTDP-L-Rha (module M00793, complete in this genome)]
1. D-Glucose 1-phosphate => dTDP-glucose. dTTP + D-Glucose 1-phosphate <=> Diphosphate + dTDP-glucose (R02328, EC 2.7.7.24). Catalysed by glucose-1-phosphate thymidylyltransferase: MSPGM_23790.
2. dTDP-glucose => dTDP-4-oxo-6-deoxy-D-glucose. dTDP-glucose <=> dTDP-4-oxo-6-deoxy-D-glucose + H2O (R06513, EC 4.2.1.46). Catalysed by dTDP-glucose 4,6-dehydratase: rffB (MSPGM_23760).
3. dTDP-4-oxo-6-deoxy-D-glucose => dTDP-4-dehydro-beta-L-rhamnose. Reaction R06514.
4. dTDP-4-dehydro-beta-L-rhamnose => dTDP-L-rhamnose. Reaction R02777.

[Further reactions]
- dTDP-6-deoxy-beta-L-talose <=> dTDP-L-rhamnose (R10279, EC 5.1.3.25). Catalysed by dTDP-L-rhamnose 4-epimerase: MSPGM_02230.

[Modules complete in this genome]
- dTDP-L-Rha biosynthesis, Glc-1P => dTDP-L-Rha (M00793)
